Pathway: Virion - Herpesvirus - Aedes aegypti (yellow fever mosquito)
KEGG pathway aag03266
Organism: Aedes aegypti (yellow fever mosquito) (Eukaryotes > Animals > Insects > Diptera)
The steps and any description are KEGG's general ones. This genome's genes are matched to them by orthology.
Class: Genetic Information Processing > Information processing in viruses

## Genes
110678158: insulin-degrading enzyme-like [K01408; EC 3.4.24.56]
Ide (5575268): insulin-degrading enzyme [K01408; EC 3.4.24.56]
Lerp (5566555): cation-independent mannose-6-phosphate receptor [K06564]
